One subsystem of EMBL GEMs Mycobacterium lacus DSM 44577, a genome-scale metabolic model of Mycobacterium lacus DSM 44577: 4 reactions and 1 gene.
The model file names no subsystems; reactions are grouped by the subsystem or pathway that their identifiers have in BiGG, VMH, KEGG or MetaCyc, so a group may be only a fragment of its pathway.

1. DCPDPS
   Farnesyl diphosphate + 7 Isopentenyl diphosphate -> 7 Diphosphate + (E,E,E,E,E,E,E,Z,Z) Decaprenyl diphosphate  (cytosol)

2. UDPDPS2
   Isopentenyl diphosphate + (E,E,E,E,E,E,E,Z,Z) Decaprenyl diphosphate -> Diphosphate + Undecaprenyl diphosphate  (cytosol)
   Genes: WP_085161039.1

3. Decaprenyl synthase, EC 2.5.1.91
   Farnesyl diphosphate + 7 Isopentenyl diphosphate -> 7 Diphosphate + All trans Decaprenyl diphosphate  (cytosol)

4. Undecaprenyl-diphosphate synthase
   Isopentenyl diphosphate + All trans Decaprenyl diphosphate -> Diphosphate + Undecaprenyl diphosphate  (cytosol)
   Genes: WP_085161039.1

Subsystem: Polyprenyl Metabolism